Glutathione metabolism - Sphingomonas piscis
KEGG pathway spii00480
Organism: Sphingomonas piscis (Prokaryotes > Bacteria > Alphaproteobacteria > Sphingomonas)
Derived from the reference map by orthology, which does not show that the pathway is active here.
Class: Metabolism > Metabolism of other amino acids

## Reactions
  gamma-L-Glutamyl-L-cysteine => Glutathione. ATP + gamma-L-Glutamyl-L-cysteine + Glycine <=> ADP + Orthophosphate + Glutathione (R00497, EC 6.3.2.3). Catalysed by glutathione synthase: gshB (G7077_12060).
  NADPH + Glutathione disulfide => NADP+ + Glutathione. 2 Glutathione + NADP+ <=> Glutathione disulfide + NADPH + H+ (R00115, EC 1.8.1.7). Catalysed by glutathione reductase (NADPH): gorA (G7077_11995).
  Glutathione => Cys-Gly + L-Glutamate. Glutathione + H2O <=> Cys-Gly + L-Glutamate (R00494, EC 3.4.19.13). Catalysed by gamma-glutamyltranspeptidase / glutathione hydrolase: ggt (G7077_06125).
  Cys-Gly => Glycine + L-Cysteine. Cys-Gly + H2O <=> L-Cysteine + Glycine (R00899, EC 3.4.11.1, 3.4.11.2). Catalysed by leucyl aminopeptidase: G7077_12155, G7077_13665; aminopeptidase N: pepN (G7077_09095).
  Glutathione + L-Amino acid => (5-L-Glutamyl)-L-amino acid + Cys-Gly. Glutathione + L-Amino acid <=> Cys-Gly + (5-L-Glutamyl)-L-amino acid (R01262, EC 2.3.2.2). Catalysed by gamma-glutamyltranspeptidase / glutathione hydrolase: ggt.
  RX + Glutathione => R-S-Glutathione. RX + Glutathione <=> Halide + R-S-Glutathione (R03522, EC 2.5.1.18). Catalysed by glutathione S-transferase: G7077_00710, G7077_01925, G7077_01995, G7077_05160, G7077_08685, G7077_08710.
  R-S-Glutathione => R-S-Cysteinylglycine + L-Glutamate. R-S-Glutathione + H2O <=> R-S-Cysteinylglycine + L-Glutamate (R03916, EC 2.3.2.2). Catalysed by gamma-glutamyltranspeptidase / glutathione hydrolase: ggt.
  R-S-Cysteinylglycine => S-Substituted L-cysteine + Glycine. R-S-Cysteinylglycine + H2O <=> S-Substituted L-cysteine + Glycine (R04951, EC 3.4.11.1, 3.4.11.2). Catalysed by leucyl aminopeptidase: G7077_12155, G7077_13665; aminopeptidase N: pepN.
  Glutathione => Glutathione disulfide. 2 Glutathione + ROOH <=> Glutathione disulfide + H2O + ROH (R12578, EC 1.11.1.27). Catalysed by glutaredoxin/glutathione-dependent peroxiredoxin: G7077_13100.
  NADP+ => NADPH. Isocitrate + NADP+ <=> 2-Oxoglutarate + CO2 + NADPH + H+ (R00267, EC 1.1.1.42). Catalysed by isocitrate dehydrogenase: G7077_00110.
  NADP+ => NADPH. beta-D-Glucose 6-phosphate + NADP+ <=> D-Glucono-1,5-lactone 6-phosphate + NADPH + H+ (R02736, EC 1.1.1.363, 1.1.1.49). Catalysed by glucose-6-phosphate 1-dehydrogenase: zwf (G7077_04595).
  L-Ornithine => Putrescine. L-Ornithine <=> Putrescine + CO2 (R00670, EC 4.1.1.17). Catalysed by ornithine decarboxylase: G7077_00395.
